Exopolysaccharide biosynthesis - Campylobacter volucris
KEGG pathway cvo00543
Organism: Campylobacter volucris (Prokaryotes > Bacteria > Campylobacterota > Campylobacter)
Genes are placed on KEGG's reference pathway by orthology. The organism may not use every step.
Class: Metabolism > Glycan biosynthesis and metabolism

Extracellular polysaccharides or exopolysaccharides (EPS) are diverse macromolecules synthesized by microorganisms and secreted into the surrounding environment. Major parts of biofilms for bacterial communities are formed by exopolysaccharides, such as colonic acid, alginate, Psl polysaccharide, poly-N-acetyl-glucosamine and vibrio polysaccharide. Other examples of EPSs include amylovoran and stewartan in plant-pathogenic bacteria, as well as industrially used xanthan.

Genes:
* cysE (CVOL_0739): serine O-acetyltransferase [K00640; EC 2.3.1.30]
